fatty acid beta-oxidation VI (mammalian peroxisome) in Chlorella ohadii
Subsystem of Chlorella Ohadii GEM (fayazsoleymani/c_ohadii_GEM), a genome-scale metabolic model of Chlorella ohadii. It holds 4 reactions and 4 genes.

1. tRNA U34 hydroxylase (RXN0-7349)
   oxygen + 2 tRNA-uridine34 -> 2 5-HYDROXYU34-TRNA  (cytoplasm)
   Genes: KAI7843859.1

2. naringenin chalcone dimethylallyltransferase (RXN-7820), EC 2.5.1.136
   naringenin chalcone + prenyl diphosphate -> desmethylxanthohumol + H+ + diphosphate  (chloroplast)
   Genes: KAI7839417.1
   KEGG R08003

3. lysophospholipid gamma-linolenoyltransferase (RXN-16043), EC 2.3.1.23
   Gamma-linolenoyl-groups + CoA -> gamma-linolenoyl-CoA + Glycerolipids  (endoplasmicReticulum)
   Genes: KAI7837279.1

4. enoyl-CoA hydratase;Enoyl-CoA hydratase, mitochondrial;(3S)-3-hydroxyacyl-CoA hydro-lyase;2-enoyl-CoA hydratase (ENOYL-COA-HYDRAT-RXN), EC 4.2.1.17
   H2O + TRANS-D2-ENOYL-COA -> L-3-HYDROXYACYL-COA  (mitochondrion)
   Genes: KAI7838571.1
   KEGG R02685

Genes: KAI7843859.1, KAI7839417.1, KAI7837279.1, KAI7838571.1